Thiamine metabolism - Leishmania mexicana
KEGG pathway lmi00730
Organism: Leishmania mexicana (Eukaryotes > Protists > Euglenozoa > Kinetoplasts)
The steps and any description are KEGG's general ones. This genome's genes are matched to them by orthology.
Only part of this genome's gene assignments is listed here.
Class: Metabolism > Metabolism of cofactors and vitamins

## Reactions
* Thiamin diphosphate => Thiamin triphosphate. Thiamin diphosphate + ADP <=> Thiamin triphosphate + AMP (R11319, EC 2.7.4.3). Catalysed by adenylate kinase: LMXM_04_0960, LMXM_21_1250, LMXM_25_2370, LMXM_33_0110, LMXM_33_0120, LMXM_36_1360.
* [Enzyme]-cysteine + L-Cysteine => [Enzyme]-S-sulfanylcysteine. [Enzyme]-cysteine + L-Cysteine <=> [Enzyme]-S-sulfanylcysteine + L-Alanine (R07460, EC 2.8.1.7). Catalysed by cysteine desulfurase: LMXM_27_1060.
